Isopentenyl diphosphate biosynthesis via DXP pathway in Acetobacter ascendens

Class: Isoprenoid biosynthesis. Proteins placed by automatic annotation (unreviewed entries).

Sub-pathway: isopentenyl diphosphate from 1-deoxy-D-xylulose 5-phosphate
Step 1 of 6: 1-deoxy-D-xylulose-5-phosphate reductoisomerase (EC 1.1.1.267). Genes: dxr (A4S02_01285, A0A1D8QTF4)
  2-C-methyl-D-erythritol 4-phosphate + NADP(+) = 1-deoxy-D-xylulose 5-phosphate + NADPH + H(+) [RHEA:13717]
Step 3 of 6: 4-(cytidine 5'-diphospho)-2-C-methyl-D-erythritol kinase (EC 2.7.1.148). Genes: ispE (A4S02_10150, A0A1D8QXJ0)
  4-CDP-2-C-methyl-D-erythritol + ATP = 4-CDP-2-C-methyl-D-erythritol 2-phosphate + ADP + H(+) [RHEA:18437]
Step 4 of 6: 2-C-methyl-D-erythritol 2,4-cyclodiphosphate synthase (EC 4.6.1.12); 2-C-methyl-D-erythritol 4-phosphate cytidylyltransferase (EC 2.7.7.60). Genes: ispDF (A4S02_06985, A0A1D8QW66)
  4-CDP-2-C-methyl-D-erythritol 2-phosphate = 2-C-methyl-D-erythritol 2,4-cyclic diphosphate + CMP [RHEA:23864]
  2-C-methyl-D-erythritol 4-phosphate + CTP + H(+) = 4-CDP-2-C-methyl-D-erythritol + diphosphate [RHEA:13429]
Step 5 of 6: (E)-4-hydroxy-3-methylbut-2-enyl-diphosphate synthase (flavodoxin) (EC 1.17.7.3). Genes: ispG (A4S02_03605, A0A1D8QUL5)
  (2E)-4-hydroxy-3-methylbut-2-enyl diphosphate + oxidized [flavodoxin] + H2O + 2 H(+) = 2-C-methyl-D-erythritol 2,4-cyclic diphosphate + reduced [flavodoxin] [RHEA:43604]
Step 6 of 6: 4-hydroxy-3-methylbut-2-enyl diphosphate reductase (EC 1.17.7.4). Genes: ispH (A4S02_08055, A0A1D8QZR8)
  isopentenyl diphosphate + 2 oxidized [2Fe-2S]-[ferredoxin] + H2O = (2E)-4-hydroxy-3-methylbut-2-enyl diphosphate + 2 reduced [2Fe-2S]-[ferredoxin] + 2 H(+) [RHEA:24488]
  dimethylallyl diphosphate + 2 oxidized [2Fe-2S]-[ferredoxin] + H2O = (2E)-4-hydroxy-3-methylbut-2-enyl diphosphate + 2 reduced [2Fe-2S]-[ferredoxin] + 2 H(+) [RHEA:24825]
